Phosphonate and phosphinate metabolism - Porcisia hertigi
KEGG pathway phet00440
Organism: Porcisia hertigi (Eukaryotes > Protists > Euglenozoa > Kinetoplasts)
Projected from a reference pathway through KEGG orthologs, so not all of it need apply to this organism.
Class: Metabolism > Metabolism of other amino acids

Reactions:
2-Aminoethylphosphonate => CMP-2-aminoethylphosphonate. CTP + 2-Aminoethylphosphonate <=> Diphosphate + CMP-2-aminoethylphosphonate (R04247, EC 2.7.7.14). Catalysed by ethanolamine-phosphate cytidylyltransferase: JKF63_02450 (94288552).
CMP-2-aminoethylphosphonate => Diacylglyceryl-2-aminoethylphosphonate. CMP-2-aminoethylphosphonate + 1,2-Diacyl-sn-glycerol <=> CMP + Diacylglyceryl-2-aminoethylphosphonate (R04920, EC 2.7.8.1). Catalysed by ethanolaminephosphotransferase: JKF63_00871 (94286997).
